Organism: Dyadobacter jiangsuensis. Proteins placed by automatic annotation (unreviewed entries).

Sub-pathway: sirohydrochlorin from precorrin-2
Step 1 of 1: precorrin-2 dehydrogenase (EC 1.3.1.76). Genes: CLV60_13129 (A0A2P8F9M5)
  precorrin-2 + NAD(+) = sirohydrochlorin + NADH + 2 H(+) [RHEA:15613]

Pathway: siroheme biosynthesis (porphyrin-containing compound metabolism) in Dyadobacter jiangsuensis.
